Organism: Pseudonocardia sulfidoxydans NBRC 16205. Proteins placed by automatic annotation (unreviewed entries).

Sub-pathway: S-adenosylmethioninamine from S-adenosyl-L-methionine
Step 1 of 1: adenosylmethionine decarboxylase (EC 4.1.1.50). Genes: speH (PSU4_02620, A0A511DEA9)
  S-adenosyl-L-methionine + H(+) = S-adenosyl 3-(methylsulfanyl)propylamine + CO2 [RHEA:15981]

Pathway: S-adenosylmethioninamine biosynthesis (amine and polyamine biosynthesis) in Pseudonocardia sulfidoxydans NBRC 16205.
